Organism: Ilyomonas limi. Proteins placed by automatic annotation (unreviewed entries).

Member: UDP-3-O-(3-hydroxymyristoyl)glucosamine N-acyltransferase (EC 2.3.1.191). Genes: lpxD (FC093_12590, A0A4U3KZE7)
  a UDP-3-O-[(3R)-3-hydroxyacyl]-alpha-D-glucosamine + a (3R)-hydroxyacyl-[ACP] = a UDP-2-N,3-O-bis[(3R)-3-hydroxyacyl]-alpha-D-glucosamine + holo-[ACP] + H(+) [RHEA:53836]

Pathway: LPS lipid A biosynthesis (bacterial outer membrane biogenesis) in Ilyomonas limi.
